N(7)-methylguanine-tRNA biosynthesis in Ancrocorticia populi

Class: tRNA modification. Proteins placed by automatic annotation (unreviewed entries).

Member: tRNA (guanine(46)-N(7))-methyltransferase (EC 2.1.1.33). Genes: trmB (DD236_06235, A0A2V1K8B8)
  guanosine(46) in tRNA + S-adenosyl-L-methionine = N(7)-methylguanosine(46) in tRNA + S-adenosyl-L-homocysteine [RHEA:42708]
